Threonine and Lysine Metabolism in Rubellimicrobium mesophilum DSM 19309
Subsystem of EMBL GEMs Rubellimicrobium mesophilum DSM 19309, a genome-scale metabolic model of Rubellimicrobium mesophilum DSM 19309. It holds 12 reactions and 15 genes.
The model file names no subsystems; reactions are grouped by the subsystem or pathway that their identifiers have in BiGG, VMH, KEGG or MetaCyc, so a group may be only a fragment of its pathway.

1. Aspartate kinase, EC 2.7.2.4
   L-Aspartate + ATP ⇌ 4-Phospho-L-aspartate + ADP  (cytosol)

2. Aspartate-semialdehyde dehydrogenase, EC 1.2.1.11
   L-Aspartate 4-semialdehyde + Nicotinamide adenine dinucleotide phosphate + Phosphate ⇌ 4-Phospho-L-aspartate + H+ + Nicotinamide adenine dinucleotide phosphate - reduced  (cytosol)
   Genes: WP_037279262.1

3. L-allo-threonine dehydrogenase, EC 1.1.1.381
   L-Allo-threonine + Nicotinamide adenine dinucleotide phosphate ⇌ L-2-Amino-3-oxobutanoate + H+ + Nicotinamide adenine dinucleotide phosphate - reduced  (cytosol)
   Genes: WP_037278769.1

4. Homoserine dehydrogenase (NADPH), EC 1.1.1.3
   L-Homoserine + Nicotinamide adenine dinucleotide phosphate ⇌ L-Aspartate 4-semialdehyde + H+ + Nicotinamide adenine dinucleotide phosphate - reduced  (cytosol)
   Genes: WP_037278997.1

5. Dihydrodipicolinate synthase
   L-Aspartate 4-semialdehyde + Pyruvate → 2,3-Dihydrodipicolinate + H+ + 2 H2O  (cytosol)
   Genes: WP_037281491.1 or WP_037281966.1 or WP_051521500.1

6. Dihydrodipicolinate reductase (NADPH), EC 1.3.1.26
   2,3-Dihydrodipicolinate + H+ + Nicotinamide adenine dinucleotide phosphate - reduced → Nicotinamide adenine dinucleotide phosphate + 2,3,4,5-Tetrahydrodipicolinate  (cytosol)
   Genes: WP_037284038.1

7. Tetrahydrodipicolinate succinylase, EC 2.3.1.117
   H2O + Succinyl-CoA + 2,3,4,5-Tetrahydrodipicolinate → Coenzyme A + N-Succinyl-2-L-amino-6-oxoheptanedioate  (cytosol)
   Genes: WP_037282369.1 or WP_051521160.1

8. Succinyldiaminopimelate transaminase, EC 2.6.1.17
   2-Oxoglutarate + N-Succinyl-LL-2,6-diaminoheptanedioate ⇌ L-Glutamate + N-Succinyl-2-L-amino-6-oxoheptanedioate  (cytosol)
   Genes: WP_037280877.1 or WP_037280962.1

9. Homoserine kinase, EC 2.7.1.39
   ATP + L-Homoserine → ADP + H+ + O-Phospho-L-homoserine  (cytosol)

10. Threonine synthase, EC 4.2.3.1
   H2O + O-Phospho-L-homoserine → Phosphate + L-Threonine  (cytosol)
   Genes: WP_037281209.1

11. Succinyl-diaminopimelate desuccinylase, EC 3.5.1.18
   H2O + N-Succinyl-LL-2,6-diaminoheptanedioate → LL-2,6-Diaminoheptanedioate + Succinate  (cytosol)
   Genes: WP_037279311.1 or WP_051521471.1

12. Diaminopimelate epimerase, EC 5.1.1.7
   LL-2,6-Diaminoheptanedioate ⇌ Meso-2,6-Diaminoheptanedioate  (cytosol)
   Genes: WP_037278014.1